RNA biosynthesis > RNA polymerase II-dependent transcription > RNA polymerase-II phosphorylation/dephosphorylation
Lupinus albus, MapMan bin assignment (PLAZA 5.0)

Identifier: 15.3.2
Parent bin: RNA biosynthesis > RNA polymerase II-dependent transcription
Child terms with annotated genes: RNA biosynthesis > RNA polymerase II-dependent transcription > RNA polymerase-II phosphorylation/dephosphorylation > CTDK-I protein kinase complex (6); RNA biosynthesis > RNA polymerase II-dependent transcription > RNA polymerase-II phosphorylation/dephosphorylation > group-I phosphatase (4); RNA biosynthesis > RNA polymerase II-dependent transcription > RNA polymerase-II phosphorylation/dephosphorylation > group-II phosphatase (2); RNA biosynthesis > RNA polymerase II-dependent transcription > RNA polymerase-II phosphorylation/dephosphorylation > group-III phosphatase (4)

RNA biosynthesis > RNA polymerase II-dependent transcription > RNA polymerase-II phosphorylation/dephosphorylation > CTDK-I protein kinase complex (6):
- Lalb_Chr17g0347661
- Lalb_Chr03g0031731
- Lalb_Chr20g0108631
- Lalb_Chr10g0106011
- Lalb_Chr18g0057791
- Lalb_Chr09g0328901

RNA biosynthesis > RNA polymerase II-dependent transcription > RNA polymerase-II phosphorylation/dephosphorylation > group-I phosphatase (4):
- Lalb_Chr05g0218371
- Lalb_Chr16g0383611
- Lalb_Chr19g0124711
- Lalb_Chr20g0122001

RNA biosynthesis > RNA polymerase II-dependent transcription > RNA polymerase-II phosphorylation/dephosphorylation > group-II phosphatase (2):
Lalb_Chr08g0234101, Lalb_Chr13g0300911

RNA biosynthesis > RNA polymerase II-dependent transcription > RNA polymerase-II phosphorylation/dephosphorylation > group-III phosphatase (4):
Lalb_Chr07g0186071, Lalb_Chr08g0233311, Lalb_Chr11g0075751, Lalb_Chr12g0204741
